Solute transport > carrier-mediated transport > plastidial nitrite transporter (NITR2)
Zea mays, MapMan bin assignment (MapMan store resource 537)

Identifier: 24.2.23
Parent bin: Solute transport > carrier-mediated transport

Genes assigned to this bin (2):
- LOC100192782 (Integral membrane HPP family protein)
- LOC100283888 (HPP)
